A KEGG organism pathway
Organism: Streptomyces glycanivorans (Prokaryotes > Bacteria > Actinomycetota > Streptomyces)
Derived from the reference map by orthology, which does not show that the pathway is active here.
Only part of this genome's gene assignments is listed here.

## Reaction sequence 1
(1) Propanoyl-CoA => (S)-Methylmalonyl-CoA. ATP + Propanoyl-CoA + HCO3- <=> ADP + Orthophosphate + (S)-Methylmalonyl-CoA (R01859, EC 6.4.1.3). Catalysed by acetyl-CoA/propionyl-CoA/long-chain acyl-CoA carboxylase, biotin carboxylase, biotin carboxyl carrier protein: P8A20_13365, P8A20_33900; propionyl-CoA/long-chain acyl-CoA carboxylase carboxyl transferase subunit: P8A20_13340; acyl-CoA carboxylase epsilon subunit: P8A20_13345.
(2) (S)-Methylmalonyl-CoA <=> (R)-Methylmalonyl-CoA. (R)-Methylmalonyl-CoA <=> (S)-Methylmalonyl-CoA (R02765, EC 5.1.99.1). Catalysed by methylmalonyl-CoA/ethylmalonyl-CoA epimerase: mce (P8A20_11240).
(3) (R)-Methylmalonyl-CoA <=> Succinyl-CoA (R00833, EC 5.4.99.2). Catalysed by methylmalonyl-CoA mutase: scpA (P8A20_34800), mutA (P8A20_34805).

## Further reactions
  Propanoyl-CoA <=> Propenoyl-CoA. Electron-transferring flavoprotein + Propanoyl-CoA <=> Reduced electron-transferring flavoprotein + Propenoyl-CoA (R04432, EC 1.3.8.1). Catalysed by butyryl-CoA dehydrogenase: P8A20_28250.
  Propenoyl-CoA <=> 3-Hydroxypropionyl-CoA. 3-Hydroxypropionyl-CoA <=> Propenoyl-CoA + H2O (R03045, EC 4.2.1.17). Catalysed by enoyl-CoA hydratase: P8A20_10875.
  3-Oxopropanoate => Acetyl-CoA. 3-Oxopropanoate + CoA + NAD+ <=> Acetyl-CoA + CO2 + NADH + H+ (R00705, EC 1.2.1.18, 1.2.1.27). Catalysed by malonate-semialdehyde dehydrogenase (acetylating) / methylmalonate-semialdehyde dehydrogenase: mmsA (P8A20_23640).
  3-Oxopropanoate => Acetyl-CoA. 3-Oxopropanoate + CoA + NADP+ <=> Acetyl-CoA + CO2 + NADPH + H+ (R00706, EC 1.2.1.18). Catalysed by malonate-semialdehyde dehydrogenase (acetylating) / methylmalonate-semialdehyde dehydrogenase: mmsA.
  (Z)-But-2-ene-1,2,3-tricarboxylate <=> (2S,3R)-3-Hydroxybutane-1,2,3-tricarboxylate. (2S,3R)-3-Hydroxybutane-1,2,3-tricarboxylate <=> (Z)-But-2-ene-1,2,3-tricarboxylate + H2O (R04425, EC 4.2.1.99). Catalysed by aconitate hydratase A / 2-methylisocitrate dehydratase: acnA (P8A20_06910).
  Propanoyl phosphate <=> Propanoyl-CoA. Propanoyl-CoA + Orthophosphate <=> Propanoyl phosphate + CoA (R00921, EC 2.3.1.8). Catalysed by phosphate acetyltransferase: pta (P8A20_11100).
  Thiamin diphosphate + 2-Oxobutanoate => 2-(alpha-Hydroxypropyl)thiamine diphosphate. 2-Oxobutanoate + Thiamin diphosphate <=> 2-(alpha-Hydroxypropyl)thiamine diphosphate + CO2 (R10996, EC 1.2.4.4). Catalysed by 2-oxoisovalerate dehydrogenase E1 component subunit alpha: pdhA (P8A20_18395), pdhA (P8A20_18470); 2-oxoisovalerate dehydrogenase E1 component subunit beta: P8A20_18475.
  2-(alpha-Hydroxypropyl)thiamine diphosphate + Enzyme N6-(lipoyl)lysine <=> Enzyme N6-(S-propyldihydrolipoyl)lysine + Thiamin diphosphate (R10997, EC 1.2.4.4). Catalysed by 2-oxoisovalerate dehydrogenase E1 component subunit alpha: pdhA; 2-oxoisovalerate dehydrogenase E1 component subunit beta: P8A20_18475.
  Enzyme N6-(dihydrolipoyl)lysine => Enzyme N6-(lipoyl)lysine. Enzyme N6-(dihydrolipoyl)lysine + NAD+ <=> Enzyme N6-(lipoyl)lysine + NADH + H+ (R07618, EC 1.8.1.4). Catalysed by dihydrolipoyl dehydrogenase: lpdA (P8A20_26845).
  beta-Alanine <=> 3-Oxopropanoate. beta-Alanine + 2-Oxoglutarate <=> 3-Oxopropanoate + L-Glutamate (R00908, EC 2.6.1.19). Catalysed by 4-aminobutyrate aminotransferase: P8A20_05370; 4-aminobutyrate aminotransferase / (S)-3-amino-2-methylpropionate transaminase / 5-aminovalerate transaminase: gabT (P8A20_09685).
  Acetyl-CoA => Malonyl-CoA. ATP + Acetyl-CoA + HCO3- <=> ADP + Orthophosphate + Malonyl-CoA (R00742, EC 6.4.1.2). Catalysed by acetyl-CoA/propionyl-CoA/long-chain acyl-CoA carboxylase, biotin carboxylase, biotin carboxyl carrier protein: P8A20_13365, P8A20_33900.
  (S)-Methylmalonate semialdehyde => Propanoyl-CoA. (S)-Methylmalonate semialdehyde + CoA + NAD+ <=> Propanoyl-CoA + CO2 + NADH + H+ (R00935, EC 1.2.1.27). Catalysed by malonate-semialdehyde dehydrogenase (acetylating) / methylmalonate-semialdehyde dehydrogenase: mmsA.
  Succinate <=> Succinyl-CoA. ATP + Succinate + CoA <=> ADP + Orthophosphate + Succinyl-CoA (R00405, EC 6.2.1.5). Catalysed by succinyl-CoA synthetase alpha subunit: sucD (P8A20_04405), sucD (P8A20_13865); succinyl-CoA synthetase beta subunit: sucC (P8A20_04410), sucC (P8A20_13870).

The pathway described above: Propanoate metabolism - Streptomyces glycanivorans
KEGG pathway sgly00640
Class: Metabolism > Carbohydrate metabolism

## Modules complete in this genome
  Propanoyl-CoA metabolism, propanoyl-CoA => succinyl-CoA (M00741)
